One subsystem of ecModel_batch (Yeast-Species-GEMs, ec_Tetrapisispora_phaffii_GEM), a genome-scale metabolic model of Tetrapisispora phaffii: 13 reactions and 8 genes.

- chorismate + L-glutamine => 4-amino-4-deoxychorismate + L-glutamate in the cytoplasm. 4-amino-4-deoxychorismate synthase (EC 2.6.1.85), encoded by ABZ1 [I2H948_TETBL].
- 7,8-dihydropteroate + ATP + L-glutamate + 0.042517 prot_I2H8M5 => ADP + dihydrofolic acid + H+ + phosphate in the cytoplasm. dihydrofolate synthase (No1), encoded by FOL3 [I2H8M5_TETBL].
- dihydrofolic acid + H+ + NADPH => NADP(+) + THF in the cytoplasm. dihydrofolate reductase (EC 1.5.1.3), encoded by DFR1 [I2GYN0_TETBL].
- ATP + L-glutamate + THF + 0.00013889 prot_I2GYM2 => 5,6,7,8-tetrahydrofolyl-L-glutamic acid + ADP + H+ + phosphate in the cytoplasm. tetrahydrofolate:L-glutamate gamma-ligase (ADP-forming) (No1), encoded by MET7 [I2GYM2_TETBL].
- 5,6,7,8-tetrahydrofolyl-L-glutamic acid + ADP + H+ + phosphate + 0.00013889 prot_I2GYM2 => ATP + L-glutamate + THF in the cytoplasm. tetrahydrofolate:L-glutamate gamma-ligase (ADP-forming) (reversible) (No1), encoded by MET7 [I2GYM2_TETBL].
- dihydrofolic acid + H+ + NADPH => NADP(+) + THF in the mitochondrion. dihydrofolate reductase (EC 1.5.1.3), encoded by DFR1 [I2GYN0_TETBL].
- 7,8-dihydroneopterin => 2-amino-6-(hydroxymethyl)-7,8-dihydropteridin-4-ol + glycolaldehyde in the mitochondrion. dihydroneopterin aldolase (EC 2.5.1.15, 2.7.6.3, 4.1.2.25), encoded by FOL1 [I2GW57_TETBL].
- 2-amino-6-(hydroxymethyl)-7,8-dihydropteridin-4-ol + ATP => (2-amino-4-hydroxy-7,8-dihydropteridin-6-yl)methyl trihydrogen diphosphate + AMP + H+ in the mitochondrion. 2-amino-4-hydroxy-6-hydroxymethyldihydropteridine diphosphokinase (EC 2.5.1.15, 2.7.6.3, 4.1.2.25), encoded by FOL1 [I2GW57_TETBL].
- (2-amino-4-hydroxy-7,8-dihydropteridin-6-yl)methyl trihydrogen diphosphate + 4-aminobenzoate => 7,8-dihydropteroate + diphosphate in the mitochondrion. dihydropteroate synthase (EC 2.5.1.15, 2.7.6.3, 4.1.2.25), encoded by FOL1 [I2GW57_TETBL].
- 2-amino-6-(hydroxymethyl)-7,8-dihydropteridin-4-ol + 4-aminobenzoate => 7,8-dihydropteroate + H2O in the mitochondrion. dihydropteroate synthase (EC 2.5.1.15, 2.7.6.3, 4.1.2.25), encoded by FOL1 [I2GW57_TETBL].
- GTP + H2O => 7,8-dihydroneopterin 3'-triphosphate + formate + H+ in the cytoplasm. GTP cyclohydrolase I (EC 3.5.4.16), encoded by FOL2 [I2H273_TETBL].
- 7,8-dihydroneopterin 3'-triphosphate + 3 H2O + 1.2346e-07 prot_I2H8B4 => 7,8-dihydroneopterin + 2 H+ + 3 phosphate in the cytoplasm. alkaline phosphatase (dihydroneopterin) (No1), encoded by PHO8 [I2H8B4_TETBL].
- GTP + 3 H2O => 2,5-diamino-4-hydroxy-6-(5-phosphoribosylamino)pyrimidine + diphosphate + formate + 2 H+ in the cytoplasm. GTP cyclohydrolase II (EC 3.5.4.25), encoded by RIB1 [I2GYD9_TETBL].

Subsystem: Folate biosynthesis